Organism: Xenorhabdus kozodoii. Proteins placed by automatic annotation (unreviewed entries).

Sub-pathway: dUMP from dCTP (dUTP route)
Step 1 of 2: dCTP deaminase (EC 3.5.4.13). Genes: dcd (Xkoz_00590, A0A2D0LG25)
  dCTP + H2O + H(+) = dUTP + NH4(+) [RHEA:22680]
Step 2 of 2: dUTP diphosphatase (EC 3.6.1.23). Genes: dut (Xkoz_02268, A0A2D0LAH8)
  dUTP + H2O = dUMP + diphosphate + H(+) [RHEA:10248]

Pathway: dUMP biosynthesis (pyrimidine metabolism) in Xenorhabdus kozodoii.
